One subsystem of KBase model GCF_000204925.1, a genome-scale metabolic model of Metallosphaera cuprina Ar-4: 14 reactions and 4 genes.
The model file names no subsystems; reactions are grouped by the subsystem or pathway that their identifiers have in BiGG, VMH, KEGG or MetaCyc, so a group may be only a fragment of its pathway.

1. (3R)-3-Hydroxypalmitoyl-[acyl-carrier-protein]:NADP+ oxidoreductase, EC 1.1.1.100, 2.3.1.85, 2.3.1.86
   NADP + R-3-hydroxypalmitoyl-acyl-carrierprotein- <=> NADPH + 3-oxohexadecanoyl-acp  (cytosol)
   Genes: MCUP_RS01105 and MCUP_RS05540
   KEGG R04543

2. (3R)-3-Hydroxydodecanoyl-[acyl-carrier-protein]:NADP+ oxidoreductase, EC 1.1.1.100, 2.3.1.85, 2.3.1.86
   NADP + D-3-Hydroxydodecanoyl-[acp] <=> NADPH + 3-oxododecanoyl-acp  (cytosol)
   Genes: MCUP_RS01105 and MCUP_RS05540
   KEGG R04964

3. (3R)-3-Hydroxydecanoyl-[acyl-carrier-protein]:NADP+ oxidoreductase, EC 1.1.1.100, 2.3.1.85, 2.3.1.86
   NADP + (R)-3-Hydroxydecanoyl-[acyl-carrier protein] <=> NADPH + H+ + 3-oxodecanoyl-acp  (cytosol)
   Genes: MCUP_RS01105 and MCUP_RS05540
   KEGG R04534

4. (3R)-3-Hydroxyhexanoyl-[acyl-carrier-protein]:NADP+ oxidoreductase, EC 1.1.1.100, 2.3.1.85, 2.3.1.86
   NADP + D-3-Hydroxyhexanoyl-[acp] <=> NADPH + 3-Oxohexanoyl-[acp]  (cytosol)
   Genes: MCUP_RS01105 and MCUP_RS05540
   KEGG R04953

5. fatty-acid--CoA ligase (hexadecenoate), peroxisomal
   ATP + CoA + hexadecenoate <=> PPi + AMP + Hexadecenoyl-CoA  (cytosol)
   Genes: MCUP_RS03145 and MCUP_RS05465

6. (3R)-3-Hydroxybutanoyl-[acyl-carrier protein]:NADP+ oxidoreductase, EC 1.1.1.100, 2.3.1.85, 2.3.1.86
   NADP + (R)-3-Hydroxybutanoyl-[acyl-carrier protein] <=> NADPH + Acetoacetyl-ACP  (cytosol)
   Genes: MCUP_RS05540 and MCUP_RS01105
   KEGG R04533

7. FabH, EC 2.3.1.180
   CoA + CO2 + Acetoacetyl-ACP => Acetyl-CoA + Malonyl-acyl-carrierprotein-  (cytosol)

8. Palmitate:CoA ligase (AMP-forming), EC 6.2.1.3
   ATP + CoA + Palmitate => PPi + AMP + H+ + Palmitoyl-CoA  (cytosol)
   Genes: MCUP_RS03145 and MCUP_RS05465
   KEGG R01280

9. (3R)-3-Hydroxytetradecanoyl-[acyl-carrier-protein]:NADP+ oxidoreductase, EC 1.1.1.100, 2.3.1.85, 2.3.1.86
   NADP + HMA <=> NADPH + 3-oxotetradecanoyl-acp  (cytosol)
   Genes: MCUP_RS01105 and MCUP_RS05540
   KEGG R04566

10. (3R)-3-Hydroxyoctanoyl-[acyl-carrier-protein]:NADP+ oxidoreductase, EC 1.1.1.100, 2.3.1.85, 2.3.1.86
   NADP + (R)-3-Hydroxyoctanoyl-[acyl-carrier protein] <=> NADPH + H+ + 3-oxooctanoyl-acp  (cytosol)
   Genes: MCUP_RS05540 and MCUP_RS01105
   KEGG R04536

11. fatty-acyl-ACP synthase (n-C16:1ACP), mitochondrial
   3 H2O + 3 NADP + CO2 + ACP + Hexadecenoyl-ACP => 3 NADPH + O2 + 2 H+ + Myristoyl-ACP + Malonyl-acyl-carrierprotein-  (cytosol)

12. fatty-acid--CoA ligase (tetradecenoate), peroxisomal
   PPi + AMP + Tetradecenoyl-CoA => ATP + CoA + tetradecenoate  (cytosol)

13. fatty-acyl-ACP synthase (n-C14:1ACP), mitochondrial
   3 H2O + 3 NADP + CO2 + ACP + Tetradecenoyl-ACP => 3 NADPH + O2 + 2 H+ + Dodecanoyl-ACP + Malonyl-acyl-carrierprotein-  (cytosol)

14. fatty-acyl-ACP hydrolase, EC 3.1.2.14
   ocdca + ACP => H2O + Octadecanoyl-ACP  (cytosol)
   KEGG R08163

Genes: MCUP_RS01105, MCUP_RS05540, MCUP_RS03145, MCUP_RS05465

Subsystem: Fatty acid biosynthesis